A KEGG organism pathway
Organism: Mycolicibacterium smegmatis MC2 155 (Prokaryotes > Bacteria > Actinomycetota > Mycolicibacterium)
Derived from the reference map by orthology, which does not show that the pathway is active here.

## Reactions
* 1D-myo-Inositol 3-phosphate => myo-Inositol. 1D-myo-Inositol 3-phosphate + H2O <=> myo-Inositol + Orthophosphate (R01187, EC 3.1.3.25). Catalysed by myo-inositol-1(or 4)-monophosphatase: LJ00_13725, LJ00_15495, LJ00_15960.
* Inositol 1-phosphate => myo-Inositol. Inositol 1-phosphate + H2O <=> myo-Inositol + Orthophosphate (R01185, EC 3.1.3.25). Catalysed by myo-inositol-1(or 4)-monophosphatase: LJ00_13725, LJ00_15495, LJ00_15960.
* myo-Inositol <=> 2,4,6/3,5-Pentahydroxycyclohexanone. myo-Inositol + NAD+ <=> 2,4,6/3,5-Pentahydroxycyclohexanone + NADH + H+ (R01183, EC 1.1.1.18). Catalysed by myo-inositol 2-dehydrogenase / D-chiro-inositol 1-dehydrogenase: LJ00_23000, LJ00_23075.
* 2,4,6/3,5-Pentahydroxycyclohexanone <=> 3D-3,5/4-Trihydroxycyclohexane-1,2-dione. 2,4,6/3,5-Pentahydroxycyclohexanone <=> 3D-3,5/4-Trihydroxycyclohexane-1,2-dione + H2O (R02782, EC 4.2.1.44). Catalysed by inosose dehydratase: LJ00_23005, LJ00_23070.
* 3D-3,5/4-Trihydroxycyclohexane-1,2-dione => 5-Deoxy-D-glucuronate. 3D-3,5/4-Trihydroxycyclohexane-1,2-dione + H2O <=> 5-Deoxy-D-glucuronate (R08603, EC 3.7.1.22). Catalysed by 3D-(3,5/4)-trihydroxycyclohexane-1,2-dione acylhydrolase (decyclizing): LJ00_23065.
* 5-Deoxy-D-glucuronate <=> 2-Deoxy-5-keto-D-gluconic acid (R08503, EC 5.3.1.30). Catalysed by 5-deoxy-glucuronate isomerase: LJ00_23060.
* 2-Deoxy-5-keto-D-gluconic acid => 2-Deoxy-5-keto-D-gluconic acid 6-phosphate. 2-Deoxy-5-keto-D-gluconic acid + ATP <=> 2-Deoxy-5-keto-D-gluconic acid 6-phosphate + ADP (R05661, EC 2.7.1.92). Catalysed by 5-dehydro-2-deoxygluconokinase: LJ00_23050.
* 3-Oxopropanoate => Acetyl-CoA. 3-Oxopropanoate + CoA + NAD+ <=> Acetyl-CoA + CO2 + NADH + H+ (R00705, EC 1.2.1.18, 1.2.1.27). Catalysed by malonate-semialdehyde dehydrogenase (acetylating) / methylmalonate-semialdehyde dehydrogenase: LJ00_07485, LJ00_12185.
* 3-Oxopropanoate => Acetyl-CoA. 3-Oxopropanoate + CoA + NADP+ <=> Acetyl-CoA + CO2 + NADPH + H+ (R00706, EC 1.2.1.18). Catalysed by malonate-semialdehyde dehydrogenase (acetylating) / methylmalonate-semialdehyde dehydrogenase: LJ00_07485, LJ00_12185.
* Glycerone phosphate => D-Glyceraldehyde 3-phosphate. D-Glyceraldehyde 3-phosphate <=> Glycerone phosphate (R01015, EC 5.3.1.1). Catalysed by triosephosphate isomerase (TIM): LJ00_15355.
* 1D-myo-Inositol 3-phosphate => 1-Phosphatidyl-1D-myo-inositol 3-phosphate. 1D-myo-Inositol 3-phosphate + CDP-diacylglycerol <=> 1-Phosphatidyl-1D-myo-inositol 3-phosphate + CMP (R13328, EC 2.7.8.-). Catalysed by phosphatidylinositol phosphate synthase: LJ00_14595.
* myo-Inositol 4-phosphate => myo-Inositol. myo-Inositol 4-phosphate + H2O <=> myo-Inositol + Orthophosphate (R01186, EC 3.1.3.25). Catalysed by myo-inositol-1(or 4)-monophosphatase: LJ00_13725, LJ00_15495, LJ00_15960.
* D-Glucose 6-phosphate <=> 1D-myo-Inositol 3-phosphate (R07324, EC 5.5.1.4). Catalysed by myo-inositol-1-phosphate synthase: LJ00_34115.
* 1D-chiro-Inositol <=> 1-Keto-D-chiro-inositol. 1D-chiro-Inositol + NAD+ <=> 1-Keto-D-chiro-inositol + NADH + H+ (R09951, EC 1.1.1.369). Catalysed by myo-inositol 2-dehydrogenase / D-chiro-inositol 1-dehydrogenase: LJ00_23000, LJ00_23075.

The pathway described above: Inositol phosphate metabolism - Mycolicibacterium smegmatis MC2 155
KEGG pathway msb00562
Class: Metabolism > Carbohydrate metabolism
